# Tyrosine metabolism - Chaetura pelagica (chimney swift)
KEGG pathway cpea00350
Organism: Chaetura pelagica (chimney swift) (Eukaryotes > Animals > Birds > other Neoaves)
Derived from the reference map by orthology, which does not show that the pathway is active here.
Class: Metabolism > Amino acid metabolism

[Tyrosine degradation, tyrosine => homogentisate (module M00044, complete in this genome)]
1) L-Tyrosine => 3-(4-Hydroxyphenyl)pyruvate. L-Tyrosine + 2-Oxoglutarate <=> 3-(4-Hydroxyphenyl)pyruvate + L-Glutamate (R00734, EC 2.6.1.1, 2.6.1.5). Catalysed by tyrosine aminotransferase: TAT (104385218); aspartate aminotransferase, cytoplasmic: GOT1 (104390924); aspartate aminotransferase, mitochondrial: GOT2 (104392300). Alternatively: L-Tyrosine + H2O + Oxygen <=> 3-(4-Hydroxyphenyl)pyruvate + Ammonia + Hydrogen peroxide (R00729, EC 1.4.3.2). Catalysed by L-amino-acid oxidase: IL4I1 (104392281).
2) 3-(4-Hydroxyphenyl)pyruvate => Homogentisate. 3-(4-Hydroxyphenyl)pyruvate + Oxygen <=> Homogentisate + CO2 (R02521, EC 1.13.11.27). Catalysed by 4-hydroxyphenylpyruvate dioxygenase: HPD (104389421).
3) Homogentisate => 4-Maleylacetoacetate. Homogentisate + Oxygen <=> 4-Maleylacetoacetate (R02519, EC 1.13.11.5). Catalysed by homogentisate 1,2-dioxygenase: HGD (104387636).
4) 4-Maleylacetoacetate <=> 4-Fumarylacetoacetate (R03181, EC 5.2.1.2). Catalysed by maleylacetoacetate isomerase: GSTZ1 (104385448).
5) 4-Fumarylacetoacetate => Acetoacetate + Fumarate. Acetoacetate + Fumarate <=> 4-Fumarylacetoacetate + H2O (R01364, EC 3.7.1.2). Catalysed by fumarylacetoacetase: FAH (104394456).

[Thyroid hormone biosynthesis, tyrosine => triiodothyronine/thyroxine (module M00043, complete in this genome)]
1) L-Tyrosine => 3-Iodo-L-tyrosine. Hydroiodic acid + 3-Iodo-L-tyrosine <=> Iodine + L-Tyrosine (R03539, EC 1.11.1.8). Catalysed by thyroid peroxidase: TPO (104390153).
2) 3-Iodo-L-tyrosine => 3,5-Diiodo-L-tyrosine. Hydroiodic acid + 3,5-Diiodo-L-tyrosine <=> 3-Iodo-L-tyrosine + Iodine (R03973, EC 1.11.1.8). Catalysed by thyroid peroxidase: TPO.
3) 3,5-Diiodo-L-tyrosine => Triiodothyronine. 3-Iodo-L-tyrosine + 3,5-Diiodo-L-tyrosine + Hydrogen peroxide <=> Triiodothyronine + Dehydroalanine + 2 H2O (R03953, EC 1.11.1.8). Catalysed by thyroid peroxidase: TPO.
4) From the product of step 2: 3,5-Diiodo-L-tyrosine => Thyroxine. 2 3,5-Diiodo-L-tyrosine + Hydrogen peroxide <=> Thyroxine + Dehydroalanine + 2 H2O (R03208, EC 1.11.1.8). Catalysed by thyroid peroxidase: TPO.

[Catecholamine biosynthesis, tyrosine => dopamine => noradrenaline => adrenaline (module M00042, partly present)]
1) L-Tyrosine => 3,4-Dihydroxy-L-phenylalanine. L-Tyrosine + Oxygen <=> 3,4-Dihydroxy-L-phenylalanine + H2O (R00731, EC 1.14.18.1). Catalysed by tyrosinase: TYR (104393152). Alternatively: Tetrahydrobiopterin + L-Tyrosine + Oxygen <=> 3,4-Dihydroxy-L-phenylalanine + Dihydrobiopterin + H2O (R01815, EC 1.14.16.2). Catalysed by tyrosine 3-monooxygenase: TH (104394305), 104396082.
2) 3,4-Dihydroxy-L-phenylalanine => Dopamine. 3,4-Dihydroxy-L-phenylalanine <=> Dopamine + CO2 (R02080, EC 4.1.1.28). Catalysed by aromatic-L-amino-acid/L-tryptophan decarboxylase: DDC (104398268).
3) Dopamine => L-Noradrenaline. Dopamine + 2 Ascorbate + Oxygen <=> L-Noradrenaline + 2 Monodehydroascorbate + H2O (R02535, EC 1.14.17.1). Catalysed by dopamine beta-monooxygenase: DBH (104389814).
4) L-Noradrenaline => L-Adrenaline. Reaction R02533. No gene is listed for this step.

[Further reactions]
* 3,4-Dihydroxyphenylacetaldehyde => 3,4-Dihydroxyphenylacetate. 3,4-Dihydroxyphenylacetaldehyde + NAD+ + H2O <=> 3,4-Dihydroxyphenylacetate + NADH + H+ (R03300, EC 1.2.1.5). Catalysed by aldehyde dehydrogenase (NAD(P)+): ALDH3B1 (104391517), 104391518.
* 3,4-Dihydroxyphenylacetate => Homovanillate. S-Adenosyl-L-methionine + 3,4-Dihydroxyphenylacetate <=> S-Adenosyl-L-homocysteine + Homovanillate (R03304, EC 2.1.1.6). Catalysed by catechol O-methyltransferase: COMT (104388737).
* 3,4-Dihydroxyphenylacetaldehyde => 3,4-Dihydroxyphenylacetate. 3,4-Dihydroxyphenylacetaldehyde + NADP+ + H2O <=> 3,4-Dihydroxyphenylacetate + NADPH + H+ (R03302, EC 1.2.1.5). Catalysed by aldehyde dehydrogenase (NAD(P)+): ALDH3B1, 104391518.
* L-Dopachrome <=> 5,6-Dihydroxyindole-2-carboxylate (R03673, EC 5.3.3.12). Catalysed by dopachrome tautomerase: DCT (104396494).
* 5,6-Dihydroxyindole-2-carboxylate => 5,6-Indolequinone-2-carboxylic acid. 2 5,6-Dihydroxyindole-2-carboxylate + Oxygen <=> 2 5,6-Indolequinone-2-carboxylic acid + 2 H2O (R08965, EC 1.14.18.-). Catalysed by tyrosinase-related protein 1: TYRP1 (104392513).
* 5,6-Dihydroxyindole => Indole-5,6-quinone. 2 5,6-Dihydroxyindole + Oxygen <=> 2 Indole-5,6-quinone + 2 H2O (R04884, EC 1.14.18.1). Catalysed by tyrosinase: TYR.
* L-Tyrosine => Tyramine. L-Tyrosine <=> Tyramine + CO2 (R00736, EC 4.1.1.28). Catalysed by aromatic-L-amino-acid/L-tryptophan decarboxylase: DDC.
* Tyramine => 4-Hydroxyphenylacetaldehyde. Tyramine + H2O + Oxygen <=> 4-Hydroxyphenylacetaldehyde + Ammonia + Hydrogen peroxide (R02382, EC 1.4.3.21, 1.4.3.4). Catalysed by monoamine oxidase: 104388899, 104389129; primary-amine oxidase: 104385647, 104385690.
* 4-Hydroxyphenylacetaldehyde <=> 4-Hydroxyphenylacetate. 4-Hydroxyphenylacetaldehyde + NAD+ + H2O <=> 4-Hydroxyphenylacetate + NADH + H+ (R02695, EC 1.2.1.5). Catalysed by aldehyde dehydrogenase (NAD(P)+): ALDH3B1, 104391518.
* 3-Fumarylpyruvate => Pyruvate + Fumarate. 3-Fumarylpyruvate + H2O <=> Fumarate + Pyruvate (R01085, EC 3.7.1.5). Catalysed by acylpyruvate hydrolase: FAHD1 (104394009).
* 4-Hydroxyphenylacetaldehyde <=> 4-Hydroxyphenylacetate. 4-Hydroxyphenylacetaldehyde + NADP+ + H2O <=> 4-Hydroxyphenylacetate + NADPH + H+ (R02697, EC 1.2.1.5). Catalysed by aldehyde dehydrogenase (NAD(P)+): ALDH3B1, 104391518.
* L-Tyrosine => Dopaquinone. 3,4-Dihydroxy-L-phenylalanine + L-Tyrosine + Oxygen <=> Dopaquinone + 3,4-Dihydroxy-L-phenylalanine + H2O (R02078, EC 1.14.18.1). Catalysed by tyrosinase: TYR.
* 3-(4-Hydroxyphenyl)pyruvate <=> 2-Hydroxy-3-(4-hydroxyphenyl)propenoate (R03342, EC 5.3.2.1). Catalysed by phenylpyruvate tautomerase: MIF (104395114).
* Dopamine => 3,4-Dihydroxyphenylacetaldehyde. Dopamine + H2O + Oxygen <=> 3,4-Dihydroxyphenylacetaldehyde + Ammonia + Hydrogen peroxide (R04300, EC 1.4.3.21, 1.4.3.4). Catalysed by monoamine oxidase: 104388899, 104389129; primary-amine oxidase: 104385647, 104385690.
* Dopamine => 3-Methoxytyramine. S-Adenosyl-L-methionine + Dopamine <=> S-Adenosyl-L-homocysteine + 3-Methoxytyramine (R04301, EC 2.1.1.6). Catalysed by catechol O-methyltransferase: COMT.
* 3-Methoxytyramine => 3-Methoxy-4-hydroxyphenylacetaldehyde. 3-Methoxytyramine + H2O + Oxygen <=> 3-Methoxy-4-hydroxyphenylacetaldehyde + Hydrogen peroxide + Ammonia (R04890, EC 1.4.3.4). Catalysed by monoamine oxidase: 104388899, 104389129.
* 3-Methoxy-4-hydroxyphenylacetaldehyde => Homovanillate. 3-Methoxy-4-hydroxyphenylacetaldehyde + NAD+ + H2O <=> Homovanillate + NADH + H+ (R04888, EC 1.2.1.5). Catalysed by aldehyde dehydrogenase (NAD(P)+): ALDH3B1, 104391518.
* 3-Methoxy-4-hydroxyphenylacetaldehyde => Homovanillate. 3-Methoxy-4-hydroxyphenylacetaldehyde + NADP+ + H2O <=> Homovanillate + NADPH + H+ (R04889, EC 1.2.1.5). Catalysed by aldehyde dehydrogenase (NAD(P)+): ALDH3B1, 104391518.
* L-Noradrenaline => 3,4-Dihydroxymandelaldehyde. L-Noradrenaline + H2O + Oxygen <=> 3,4-Dihydroxymandelaldehyde + Ammonia + Hydrogen peroxide (R02532, EC 1.4.3.4). Catalysed by monoamine oxidase: 104388899, 104389129.
* 3,4-Dihydroxymandelaldehyde <=> 3,4-Dihydroxymandelate. 3,4-Dihydroxymandelaldehyde + NAD+ + H2O <=> 3,4-Dihydroxymandelate + NADH + H+ (R04882, EC 1.2.1.5). Catalysed by aldehyde dehydrogenase (NAD(P)+): ALDH3B1, 104391518.
* 3,4-Dihydroxymandelate <=> 3-Methoxy-4-hydroxymandelate. S-Adenosyl-L-methionine + 3,4-Dihydroxymandelate <=> S-Adenosyl-L-homocysteine + 3-Methoxy-4-hydroxymandelate (R04887, EC 2.1.1.6). Catalysed by catechol O-methyltransferase: COMT.
* 3,4-Dihydroxymandelaldehyde <=> 3,4-Dihydroxymandelate. 3,4-Dihydroxymandelaldehyde + NADP+ + H2O <=> 3,4-Dihydroxymandelate + NADPH + H+ (R04883, EC 1.2.1.5). Catalysed by aldehyde dehydrogenase (NAD(P)+): ALDH3B1, 104391518.
* L-Noradrenaline => L-Normetanephrine. S-Adenosyl-L-methionine + L-Noradrenaline <=> S-Adenosyl-L-homocysteine + L-Normetanephrine (R02534, EC 2.1.1.6). Catalysed by catechol O-methyltransferase: COMT.
* L-Normetanephrine => 3-Methoxy-4-hydroxyphenylglycolaldehyde. L-Normetanephrine + H2O + Oxygen <=> 3-Methoxy-4-hydroxyphenylglycolaldehyde + Ammonia + Hydrogen peroxide (R04893, EC 1.4.3.4). Catalysed by monoamine oxidase: 104388899, 104389129.
* 3-Methoxy-4-hydroxyphenylglycolaldehyde => 3-Methoxy-4-hydroxymandelate. 3-Methoxy-4-hydroxyphenylglycolaldehyde + NAD+ + H2O <=> 3-Methoxy-4-hydroxymandelate + NADH + H+ (R04891, EC 1.2.1.5). Catalysed by aldehyde dehydrogenase (NAD(P)+): ALDH3B1, 104391518.
* 3-Methoxy-4-hydroxyphenylglycolaldehyde => 3-Methoxy-4-hydroxymandelate. 3-Methoxy-4-hydroxyphenylglycolaldehyde + NADP+ + H2O <=> 3-Methoxy-4-hydroxymandelate + NADPH + H+ (R04892, EC 1.2.1.5). Catalysed by aldehyde dehydrogenase (NAD(P)+): ALDH3B1, 104391518.
* L-Adrenaline => 3,4-Dihydroxymandelaldehyde. L-Adrenaline + H2O + Oxygen <=> 3,4-Dihydroxymandelaldehyde + Methylamine + Hydrogen peroxide (R02919, EC 1.4.3.4). Catalysed by monoamine oxidase: 104388899, 104389129.
* L-Adrenaline => L-Metanephrine. S-Adenosyl-L-methionine + L-Adrenaline <=> S-Adenosyl-L-homocysteine + L-Metanephrine (R02920, EC 2.1.1.6). Catalysed by catechol O-methyltransferase: COMT.
* L-Metanephrine => 3-Methoxy-4-hydroxyphenylglycolaldehyde. L-Metanephrine + H2O + Oxygen <=> 3-Methoxy-4-hydroxyphenylglycolaldehyde + Hydrogen peroxide + Methylamine (R04894, EC 1.4.3.4). Catalysed by monoamine oxidase: 104388899, 104389129.
* 3,4-Dihydroxyphenylethyleneglycol <=> 3,4-Dihydroxymandelaldehyde. 3,4-Dihydroxyphenylethyleneglycol + NAD+ <=> 3,4-Dihydroxymandelaldehyde + NADH + H+ (R04880, EC 1.1.1.1). Catalysed by S-(hydroxymethyl)glutathione dehydrogenase / alcohol dehydrogenase: 104393673; alcohol dehydrogenase 1/7: 104393657, 104393672.
* 3,4-Dihydroxyphenylethyleneglycol => 3-Methoxy-4-hydroxyphenylethyleneglycol. S-Adenosyl-L-methionine + 3,4-Dihydroxyphenylethyleneglycol <=> S-Adenosyl-L-homocysteine + 3-Methoxy-4-hydroxyphenylethyleneglycol (R04881, EC 2.1.1.6). Catalysed by catechol O-methyltransferase: COMT.

[Compounds on the reference map, across all species]
Pyruvate; Succinate; L-Tyrosine; Fumarate; Phenol; Acetoacetate; Succinate semialdehyde; 3,4-Dihydroxy-L-phenylalanine; Tyramine; Hydroquinone; Homogentisate; L-Noradrenaline; 2,5-Dihydroxybenzoate; 4-Hydroxyphenylacetate; L-Adrenaline; 4-Coumarate; Dopaquinone; 4-Maleylacetoacetate; 3,5-Diiodo-L-tyrosine; 4-Fumarylacetoacetate; 3,4-Dihydroxyphenylacetate; 3-(4-Hydroxyphenyl)pyruvate; Maleic acid; L-Dopachrome; Thyroxine; Rosmarinate; Maleylpyruvate; N-Methyltyramine; Triiodothyronine; 3-Fumarylpyruvate; 3-Iodo-L-tyrosine; 2-Oxohept-3-enedioate; 4-Chlorophenylacetate; Dopamine; 4-Hydroxyphenylacetaldehyde; (R)-3-(4-Hydroxyphenyl)lactate; 3,4-Dihydroxyphenylacetaldehyde; 3-(3,4-Dihydroxyphenyl)pyruvate; 5-Carboxy-2-oxohept-3-enedioate; 5,6-Dihydroxyindole-2-carboxylate; 5-Carboxymethyl-2-hydroxymuconate; 3-Amino-3-(4-hydroxyphenyl)propanoate; 2-Hydroxy-5-carboxymethylmuconate semialdehyde; 4-(L-Alanin-3-yl)-2-hydroxy-cis,cis-muconate 6-semialdehyde; 5-(L-Alanin-3-yl)-2-hydroxy-cis,cis-muconate 6-semialdehyde; 4-Hydroxyphenylacetyl-CoA; 2-Hydroxy-3-(4-hydroxyphenyl)propenoate; 3,4-Dihydroxyphenylethyleneglycol; 3,4-Dihydroxymandelaldehyde; 5,6-Dihydroxyindole; Indole-5,6-quinone; 3,4-Dihydroxymandelate; 3-Methoxy-4-hydroxyphenylacetaldehyde; Homovanillate; 3-Methoxy-4-hydroxyphenylglycolaldehyde; 3-Methoxy-4-hydroxymandelate; Gentisate aldehyde; 3-Methoxytyramine; L-Metanephrine; L-Normetanephrine; 3-Hydroxyphenylacetate; 3-Methoxy-4-hydroxyphenylethyleneglycol; 4-Hydroxyphenylacetylglutamic acid; p-Hydroxyphenylacetylglycine; 2-Hydroxyhepta-2,4-dienedioate; 2-Carboxy-2,3-dihydro-5,6-dihydroxyindole; 4-Hydroxyphenylethanol; Salidroside; Stizolobate; Stizolobinate; Hordenine; 2,4-Dihydroxyhept-2-enedioate; 3,4-Dihydroxyphenylpropanoate; Cysteinyldopa; Phaeomelanin; Eumelanin; 5,6-Indolequinone-2-carboxylic acid; (R)-3-(3,4-Dihydroxyphenyl)lactate; Atromentin

[Modules complete in this genome]
* Thyroid hormone biosynthesis, tyrosine => triiodothyronine/thyroxine (M00043)
* Tyrosine degradation, tyrosine => homogentisate (M00044)

[Related pathways]
* Citrate cycle (TCA cycle); Phenylalanine metabolism; Phenylalanine, tyrosine and tryptophan biosynthesis; Pyruvate metabolism; Butanoate metabolism
